Organism: Durio zibethinus
Source: MapMan bin assignment (PLAZA 5.0)

Genes assigned to this bin (1):
- Duzib251G0905

MapMan bin: RNA biosynthesis > organelle machinery > RNA polymerase activities > plastid-encoded RNA polymerase (PEP) complex > essential co-factor components > component FLN2
Identifier: 15.6.1.2.2.12
Parent bin: RNA biosynthesis > organelle machinery > RNA polymerase activities > plastid-encoded RNA polymerase (PEP) complex > essential co-factor components
